Pathway: Cutin, suberine and wax biosynthesis - Moritella viscosa
KEGG pathway mvs00073
Organism: Moritella viscosa (Prokaryotes > Bacteria > other Gammaproteobacteria > Moritella)
The steps and any description are KEGG's general ones. This genome's genes are matched to them by orthology.
Class: Metabolism > Lipid metabolism

## Reactions
Long-chain acyl-CoA + Primary alcohol => Wax ester. Long-chain acyl-CoA + Long-chain alcohol <=> CoA + Wax ester (R13459, EC 2.3.1.75). Catalysed by wax synthase / diacylglycerol O-acyltransferase: MVIS_1920, MVIS_2468, MVIS_2483, MVIS_3438.
Long-chain acyl-CoA => Long-chain alcohol. Long-chain acyl-CoA + 2 NADPH + 2 H+ <=> Long-chain alcohol + 2 NADP+ + CoA (R10104, EC 1.2.1.84). Catalysed by alcohol-forming fatty acyl-CoA reductase: MVIS_1390.
